Organism: Brevibacillus laterosporus LMG 15441. Proteins placed by automatic annotation (unreviewed entries).

Sub-pathway: thiamine phosphate from 4-amino-2-methyl-5-diphosphomethylpyrimidine and 4-methyl-5-(2-phosphoethyl)-thiazole
Step 1 of 1: thiamine phosphate synthase (EC 2.5.1.3). Genes: thiE (BRLA_c028160, A0A075RCC2)
  2-[(2R,5Z)-2-carboxy-4-methylthiazol-5(2H)-ylidene]ethyl phosphate + 4-amino-2-methyl-5-(diphosphooxymethyl)pyrimidine + 2 H(+) = thiamine phosphate + CO2 + diphosphate [RHEA:47844]
  2-(2-carboxy-4-methylthiazol-5-yl)ethyl phosphate + 4-amino-2-methyl-5-(diphosphooxymethyl)pyrimidine + 2 H(+) = thiamine phosphate + CO2 + diphosphate [RHEA:47848]
  4-methyl-5-(2-phosphooxyethyl)-thiazole + 4-amino-2-methyl-5-(diphosphooxymethyl)pyrimidine + H(+) = thiamine phosphate + diphosphate [RHEA:22328]

Not placed at a step:
Member: glycine oxidase (EC 1.4.3.19). Genes: BRLA_c006640 (A0A075QXA3)
  glycine + O2 + H2O = glyoxylate + H2O2 + NH4(+) [RHEA:11532]
Member: tRNA uracil 4-sulfurtransferase (EC 2.8.1.4). Genes: thiI (BRLA_c038690, A0A075R669)
  [ThiI sulfur-carrier protein]-S-sulfanyl-L-cysteine + a uridine in tRNA + 2 reduced [2Fe-2S]-[ferredoxin] + ATP + H(+) = [ThiI sulfur-carrier protein]-L-cysteine + a 4-thiouridine in tRNA + 2 oxidized [2Fe-2S]-[ferredoxin] + AMP + diphosphate [RHEA:24176]
  [ThiS sulfur-carrier protein]-C-terminal Gly-Gly-AMP + S-sulfanyl-L-cysteinyl-[cysteine desulfurase] + AH2 = [ThiS sulfur-carrier protein]-C-terminal-Gly-aminoethanethioate + L-cysteinyl-[cysteine desulfurase] + A + AMP + 2 H(+) [RHEA:43340]
Member: phosphomethylpyrimidine synthase (EC 4.1.99.17). Genes: thiC (BRLA_c029020, A0A075R704)
  5-amino-1-(5-phospho-beta-D-ribosyl)imidazole + S-adenosyl-L-methionine = 4-amino-2-methyl-5-(phosphooxymethyl)pyrimidine + CO + 5'-deoxyadenosine + formate + L-methionine + 3 H(+) [RHEA:24840]
Member: thiazole synthase (EC 2.8.1.10). Genes: thiG (BRLA_c028170, A0A075R6P3)
  [ThiS sulfur-carrier protein]-C-terminal-Gly-aminoethanethioate + 2-iminoacetate + 1-deoxy-D-xylulose 5-phosphate = [ThiS sulfur-carrier protein]-C-terminal Gly-Gly + 2-[(2R,5Z)-2-carboxy-4-methylthiazol-5(2H)-ylidene]ethyl phosphate + 2 H2O + H(+) [RHEA:26297]
Member: aminopyrimidine aminohydrolase (EC 3.5.99.2). Genes: BRLA_c028150 (A0A075R5L8)
  4-amino-5-aminomethyl-2-methylpyrimidine + H2O = 4-amino-5-hydroxymethyl-2-methylpyrimidine + NH4(+) [RHEA:31799]
  thiamine + H2O = 5-(2-hydroxyethyl)-4-methylthiazole + 4-amino-5-hydroxymethyl-2-methylpyrimidine + H(+) [RHEA:17509]

Pathway: thiamine diphosphate biosynthesis (cofactor biosynthesis) in Brevibacillus laterosporus LMG 15441.
